# CHMP1A
Organism: Homo sapiens

Predicted complexes listed under this subunit:
IST1, CHMP1A [hu.MAP]
HMGN2, CHMP1A [hu.MAP3]
IST1, MIB2, CHMP1A [hu.MAP]
CASP3, IST1, MIB2, CHMP1A [hu.MAP]
FBXL18, CHMP1A, OAS3 [Havugimana2012]